# Virion - Ebolavirus, Lyssavirus and Morbillivirus - Clupea harengus (Atlantic herring)
KEGG pathway char03265
Organism: Clupea harengus (Atlantic herring) (Eukaryotes > Animals > Fishes > other Teleostei)
The steps and any description are KEGG's general ones. This genome's genes are matched to them by orthology.
Class: Genetic Information Processing > Information processing in viruses

Genes
ngfra (105898538): tumor necrosis factor receptor superfamily member 16 [K02583]
nradd (105899258): death domain-containing membrane protein NRADD [K02583]
ngfrb (105909070): nerve growth factor receptor b [K02583]
105907962: acetylcholine receptor subunit alpha [K04803]
chrna1 (105912610): acetylcholine receptor subunit alpha [K04803]
ncam2a (105889568): neural cell adhesion molecule 2 isoform X1 [K06491]
ncam1a (105890527): neural cell adhesion molecule 1a isoform X1 [K06491]
ncam1b (105903764): neural cell adhesion molecule 1-A [K06491]
ncam2b (105913250): neural cell adhesion molecule 2-like isoform X1 [K06491]
nectin4a (116224673): poliovirus receptor-related 4 [K06593]
npc1 (105900595): NPC intracellular cholesterol transporter 1 [K12385]
